Organism: Mus musculus (translated from human by orthology)
Evidence: text mining, prediction, high-throughput screens or automatic expansion of pathway diagrams; not curated as such by hand

Text-mined or predicted regulation:
Transcription factors without a cited paper, each regulates transcription of [this gene product]: Ctcf, Esr1, Foxp1, Hnf4a, Mitf, Prdm14, Tfap2c [PAZAR, DoRothEA confidence D]; Ep300 [ENCODE-distal]

Target: B3gnt7
Identifier: Q8K0J2
Protein name: UDP-GlcNAc:betaGal beta-1,3-N-acetylglucosaminyltransferase 7